Organism: Mus musculus (translated from human by orthology)
Modification: phosphorylation
Evidence: text mining, prediction, high-throughput screens or automatic expansion of pathway diagrams; not curated as such by hand; the effect may be indirect

Proteins and sites reported downstream:
Stat1: Tyr701 [Sparser; PMID 26168835]

Upstream protein: Il27
Protein name: Interleukin-27 subunit alpha